A KEGG organism pathway
Organism: Monopterus albus (swamp eel) (Eukaryotes > Animals > Fishes > other Teleostei)
The steps and any description are KEGG's general ones. This genome's genes are matched to them by orthology.

[Interactions and regulation (reference wiring, genes placed by orthology)]
vamp1b group (vamp1b, vamp2, vamp3, 109968870 [VAMP2]) activates the complex of snap23.1 + stx1a group (stx1a, stx2b, stx3b, stx1b, stx3a, stx4, 109965647 [STX1B_2_3]).
vamp4 activates the complex of snap23.1 + stx1a group.
vamp4 activates the complex of stx16 + stx6 + vti1a/vti1b.
ykt6 activates the complex of vti1a/vti1b + stx8 + stx7l.
bet1l/bet1 activates the complex of sec22ba/sec22bb + gosr2 + stx5a.
sec22ba/sec22bb activates the complex of bnip1a/109959945 [SEC20] + use1 + stx18.

[Genes]
stx1a (109974346): syntaxin-1A isoform X1 [K04560]
stx2b (109954761): syntaxin-2 [K08486]
stx3b (109957058): syntaxin-3 isoform X1 [K08486]
109965647: syntaxin-2-like [K08486]
stx1b (109967564): syntaxin-1B [K08486]
stx3a (109972552): syntaxin-3-like [K08486]
109953436: syntaxin-11-like [K08487]
stx11b.1 (109953448): syntaxin-11-like [K08487]
stx11a (109964586): syntaxin-11-like [K08487]
stx19 (109968270): syntaxin-19 [K08487]
stx7l (109962263): syntaxin-7-like [K08488]
stx16 (109956244): syntaxin-16 isoform X1 [K08489]
stx5a (109957692): syntaxin-5 isoform X1 [K08490]
stx17 (109964093): syntaxin-17 [K08491]
stx18 (109955942): syntaxin-18 [K08492]
vti1a (109962910): vesicle transport through interaction with t-SNAREs homolog 1A isoform X1 [K08493]
vti1b (109973373): vesicle transport through interaction with t-SNAREs homolog 1B [K08493]
gosr1 (109960246): Golgi SNAP receptor complex member 1 isoform X1 [K08495]
109970500: Golgi SNAP receptor complex member 1-like [K08495]
gosr2 (109964210): Golgi SNAP receptor complex member 2 [K08496]
bnip1a (109954550): vesicle transport protein SEC20 isoform X1 [K08497]
109959945: vesicle transport protein SEC20-like [K08497]
stx6 (109965238): syntaxin-6 [K08498]
stx8 (109966262): syntaxin-8 isoform X1 [K08501]
bet1l (109956332): BET1-like protein isoform X1 [K08504]
bet1 (109968164): BET1 homolog [K08504]
use1 (109967471): vesicle transport protein USE1 [K08507]
snap23.1 (109969602): synaptosomal-associated protein 23 isoform X1 [K08508]
snap29 (109956489): synaptosomal-associated protein 29 [K08509]
vamp1b (109966199): synaptobrevin-like [K08510]
vamp8 (109954984): vesicle-associated membrane protein 8 isoform X1 [K08512]
109969762: vesicle-associated membrane protein 8-like [K08512]
vamp4 (109962129): vesicle-associated membrane protein 4 isoform X1 [K08513]
vamp5 (109959710): vesicle-associated membrane protein 5-like [K08514]
vamp7 (109957592): vesicle-associated membrane protein 7 [K08515]
ykt6 (109956677): synaptobrevin homolog YKT6 [K08516]
sec22ba (109951944): vesicle-trafficking protein SEC22b-like [K08517]
sec22bb (109973050): vesicle-trafficking protein SEC22b-B isoform X1 [K08517]
stx4 (109962778): syntaxin-4 isoform X1 [K13502]
vamp2 (109960438): vesicle-associated membrane protein 2-like [K13504]
109968870: vesicle-associated membrane protein 2-like [K13504]
vamp3 (109956282): vesicle-associated membrane protein 3 [K13505]

Name of this pathway: SNARE interactions in vesicular transport - Monopterus albus (swamp eel)
KEGG pathway malb04130
Class: Genetic Information Processing > Folding, sorting and degradation
